Organism: Thermothelomyces thermophilus ATCC 42464. Proteins placed by automatic annotation (unreviewed entries).

Sub-pathway: AMP from adenine
Step 1 of 1: adenine phosphoribosyltransferase (EC 2.4.2.7). Genes: MYCTH_61858 (G2Q0V8)
  AMP + diphosphate = 5-phospho-alpha-D-ribose 1-diphosphate + adenine [RHEA:16609]

Sub-pathway: AMP from adenosine
Step 1 of 1: adenosine kinase (EC 2.7.1.20). Genes: MYCTH_2305086 (G2QBY2)
  adenosine + ATP = AMP + ADP + H(+) [RHEA:20824]

Pathway: AMP biosynthesis via salvage pathway (purine metabolism) in Thermothelomyces thermophilus ATCC 42464.
